# Terpenoid backbone biosynthesis - Elizabethkingia sp. 2-6
KEGG pathway elz00900
Organism: Elizabethkingia sp. 2-6 (Prokaryotes > Bacteria > Bacteroidota > Elizabethkingia)
Projected from a reference pathway through KEGG orthologs, so not all of it need apply to this organism.
Class: Metabolism > Metabolism of terpenoids and polyketides

Terpenoids, also known as isoprenoids, are a large class of natural products consisting of isoprene (C5) units. There are two biosynthetic pathways, the mevalonate pathway and the non-mevalonate pathway or the MEP/DOXP pathway, for the terpenoid building blocks: isopentenyl diphosphate (IPP) and dimethylallyl diphosphate (DMAPP). The action of prenyltransferases then generates higher-order building blocks: geranyl diphosphate (GPP), farsenyl diphosphate (FPP), and geranylgeranyl diphosphate (GGPP), which are the precursors of monoterpenoids (C10), sesquiterpenoids (C15), and diterpenoids (C20), respectively. Condensation of these building blocks gives rise to the precursors of sterols (C30) and carotenoids (C40). The MEP/DOXP pathway is absent in higher animals and fungi, but in green plants the MEP/DOXP and mevalonate pathways co-exist in separate cellular compartments. The MEP/DOXP pathway, operating in the plastids, is responsible for the formation of essential oil monoterpenes and linalyl acetate, some sesquiterpenes, diterpenes, and carotenoids and phytol. The mevalonate pathway, operating in the cytosol, gives rise to triterpenes, sterols, and most sesquiterpenes.

## C10-C20 isoprenoid biosynthesis, bacteria (module M00364, complete in this genome)
Step 1: Dimethylallyl diphosphate + Isopentenyl diphosphate => Geranyl diphosphate. Dimethylallyl diphosphate + Isopentenyl diphosphate <=> Diphosphate + Geranyl diphosphate (R01658, EC 2.5.1.1). Catalysed by geranylgeranyl diphosphate synthase, type II: FCS00_02935.
Step 2: Geranyl diphosphate + Isopentenyl diphosphate => trans,trans-Farnesyl diphosphate. Geranyl diphosphate + Isopentenyl diphosphate <=> Diphosphate + trans,trans-Farnesyl diphosphate (R02003, EC 2.5.1.10). Catalysed by geranylgeranyl diphosphate synthase, type II: FCS00_02935.
Step 3: trans,trans-Farnesyl diphosphate + Isopentenyl diphosphate => Geranylgeranyl diphosphate. trans,trans-Farnesyl diphosphate + Isopentenyl diphosphate <=> Diphosphate + Geranylgeranyl diphosphate (R02061, EC 2.5.1.29). Catalysed by geranylgeranyl diphosphate synthase, type II: FCS00_02935.

## C5 isoprenoid biosynthesis, mevalonate pathway (module M00095, partly present)
Step 1: Acetyl-CoA <=> Acetoacetyl-CoA. 2 Acetyl-CoA <=> CoA + Acetoacetyl-CoA (R00238, EC 2.3.1.9). Catalysed by acetyl-CoA C-acetyltransferase: FCS00_06605, FCS00_06620, FCS00_19870.
Step 2: Acetoacetyl-CoA + Acetyl-CoA => (S)-3-Hydroxy-3-methylglutaryl-CoA. (S)-3-Hydroxy-3-methylglutaryl-CoA + CoA <=> Acetyl-CoA + H2O + Acetoacetyl-CoA (R01978, EC 2.3.3.10). Catalysed by hydroxymethylglutaryl-CoA synthase: FCS00_15425.
Step 3: (S)-3-Hydroxy-3-methylglutaryl-CoA => (R)-Mevalonate. Reaction R02082. No gene is listed for this step.
Step 4: (R)-Mevalonate => (R)-5-Phosphomevalonate. ATP + (R)-Mevalonate <=> ADP + (R)-5-Phosphomevalonate (R02245, EC 2.7.1.36). Catalysed by mevalonate kinase: FCS00_00925.
Step 5: (R)-5-Phosphomevalonate => (R)-5-Diphosphomevalonate. Reaction R03245. No gene is listed for this step.
Step 6: (R)-5-Diphosphomevalonate => Isopentenyl diphosphate. ATP + (R)-5-Diphosphomevalonate <=> ADP + Orthophosphate + Isopentenyl diphosphate + CO2 (R01121, EC 4.1.1.33). Catalysed by diphosphomevalonate decarboxylase: FCS00_15360.
Step 7: Isopentenyl diphosphate <=> Dimethylallyl diphosphate (R01123, EC 5.3.3.2). Catalysed by isopentenyl-diphosphate Delta-isomerase: FCS00_00745.

## Further reactions
(S)-3-Hydroxy-3-methylglutaryl-CoA <=> (R)-Mevalonate. (R)-Mevalonate + CoA + 2 NAD+ <=> (S)-3-Hydroxy-3-methylglutaryl-CoA + 2 NADH + 2 H+ (R02081, EC 1.1.1.88). Catalysed by hydroxymethylglutaryl-CoA reductase: FCS00_07895.
trans,trans-Farnesyl diphosphate => di-trans,poly-cis-Undecaprenyl diphosphate. trans,trans-Farnesyl diphosphate + 8 Isopentenyl diphosphate <=> di-trans,poly-cis-Undecaprenyl diphosphate + 8 Diphosphate (R06447, EC 2.5.1.31). Catalysed by undecaprenyl diphosphate synthase: FCS00_09720.
trans,trans-Farnesyl diphosphate => all-trans-Octaprenyl diphosphate. trans,trans-Farnesyl diphosphate + 5 Isopentenyl diphosphate <=> all-trans-Octaprenyl diphosphate + 5 Diphosphate (R09248, EC 2.5.1.90). Catalysed by octaprenyl-diphosphate synthase: FCS00_19110.

## Modules complete in this genome
C10-C20 isoprenoid biosynthesis, bacteria (M00364)
